UDP-N-acetyl-alpha-D-glucosamine biosynthesis in Geotoga petraea

Class: Nucleotide-sugar biosynthesis. Proteins placed by automatic annotation (unreviewed entries).

Sub-pathway: UDP-N-acetyl-alpha-D-glucosamine from N-acetyl-alpha-D-glucosamine 1-phosphate
Step 1 of 1: UDP-N-acetylglucosamine diphosphorylase (EC 2.7.7.23); glucosamine-1-phosphate N-acetyltransferase (EC 2.3.1.157). Genes: glmU (SAMN04488588_0914, A0A1G6KWH5)
  N-acetyl-alpha-D-glucosamine 1-phosphate + UTP + H(+) = UDP-N-acetyl-alpha-D-glucosamine + diphosphate [RHEA:13509]
  alpha-D-glucosamine 1-phosphate + acetyl-CoA = N-acetyl-alpha-D-glucosamine 1-phosphate + CoA + H(+) [RHEA:13725]
